DNA damage response > homologous recombination repair (HR) > Smc5-Smc6 complex > NSE5-NSE6 subcomplex > component NSE5
Carpinus fangiana, MapMan bin assignment (PLAZA 5.0)

Identifier: 14.3.6.3.1
Parent bin: DNA damage response > homologous recombination repair (HR) > Smc5-Smc6 complex > NSE5-NSE6 subcomplex

Genes assigned to this bin (1):
- Cfa010291
